IMP biosynthesis via de novo pathway in Sulfoacidibacillus thermotolerans

Class: Purine metabolism. Proteins placed by automatic annotation (unreviewed entries).

Sub-pathway: IMP from 5-formamido-1-(5-phospho-D-ribosyl)imidazole-4-carboxamide
Step 1 of 1: IMP cyclohydrolase (EC 3.5.4.10); phosphoribosylaminoimidazolecarboxamide formyltransferase (EC 2.1.2.3). Genes: purH (BM613_07635, A0A2U3D8N5)
  IMP + H2O = 5-formamido-1-(5-phospho-D-ribosyl)imidazole-4-carboxamide [RHEA:18445]
  (6R)-10-formyltetrahydrofolate + 5-amino-1-(5-phospho-beta-D-ribosyl)imidazole-4-carboxamide = 5-formamido-1-(5-phospho-D-ribosyl)imidazole-4-carboxamide + (6S)-5,6,7,8-tetrahydrofolate [RHEA:22192]

Sub-pathway: N(1)-(5-phospho-D-ribosyl)glycinamide from 5-phospho-alpha-D-ribose 1-diphosphate
Step 1 of 2: amidophosphoribosyltransferase (EC 2.4.2.14). Genes: purF (BM613_07650, A0A2U3D8S7)
  5-phospho-beta-D-ribosylamine + L-glutamate + diphosphate = 5-phospho-alpha-D-ribose 1-diphosphate + L-glutamine + H2O [RHEA:14905]
Step 2 of 2: phosphoribosylamine--glycine ligase (EC 6.3.4.13). Genes: purD (BM613_07630, A0A2U3D8P5)
  5-phospho-beta-D-ribosylamine + glycine + ATP = N(1)-(5-phospho-beta-D-ribosyl)glycinamide + ADP + phosphate + H(+) [RHEA:17453]

Sub-pathway: N(2)-formyl-N(1)-(5-phospho-D-ribosyl)glycinamide from N(1)-(5-phospho-D-ribosyl)glycinamide (10-formyl THF route)
Step 1 of 1: phosphoribosylglycinamide formyltransferase 1 (EC 2.1.2.2). Genes: purN (BM613_07640, A0A2U3D8Q8)
  N(1)-(5-phospho-beta-D-ribosyl)glycinamide + (6R)-10-formyltetrahydrofolate = N(2)-formyl-N(1)-(5-phospho-beta-D-ribosyl)glycinamide + (6S)-5,6,7,8-tetrahydrofolate + H(+) [RHEA:15053]

Sub-pathway: N(2)-formyl-N(1)-(5-phospho-D-ribosyl)glycinamide from N(1)-(5-phospho-D-ribosyl)glycinamide (formate route)
Step 1 of 1: phosphoribosylglycinamide formyltransferase 2 (EC 6.3.1.21). Genes: purT (BM613_06330, A0A2U3D968)
  N(1)-(5-phospho-beta-D-ribosyl)glycinamide + formate + ATP = N(2)-formyl-N(1)-(5-phospho-beta-D-ribosyl)glycinamide + ADP + phosphate + H(+) [RHEA:24829]

Sub-pathway: 5-amino-1-(5-phospho-D-ribosyl)imidazole from N(2)-formyl-N(1)-(5-phospho-D-ribosyl)glycinamide
Step 1 of 2: phosphoribosylformylglycinamidine synthase (EC 6.3.5.3). Genes: purL (BM613_07655, A0A2U3D8Q4), purS (BM613_07665, A0A2U3D8S9)
  N(2)-formyl-N(1)-(5-phospho-beta-D-ribosyl)glycinamide + L-glutamine + ATP + H2O = 2-formamido-N(1)-(5-O-phospho-beta-D-ribosyl)acetamidine + L-glutamate + ADP + phosphate + H(+) [RHEA:17129]
Step 1 of 2: phosphoribosylformylglycinamidine synthase (EC 6.3.5.3); glutaminase (EC 3.5.1.2). Genes: purQ (BM613_07660, A0A2U3D8Q5)
  N(2)-formyl-N(1)-(5-phospho-beta-D-ribosyl)glycinamide + L-glutamine + ATP + H2O = 2-formamido-N(1)-(5-O-phospho-beta-D-ribosyl)acetamidine + L-glutamate + ADP + phosphate + H(+) [RHEA:17129]
  L-glutamine + H2O = L-glutamate + NH4(+) [RHEA:15889]
Step 2 of 2: phosphoribosylformylglycinamidine cyclo-ligase (EC 6.3.3.1). Genes: purM (BM613_07645, A0A2U3D8Q2)
  2-formamido-N(1)-(5-O-phospho-beta-D-ribosyl)acetamidine + ATP = 5-amino-1-(5-phospho-beta-D-ribosyl)imidazole + ADP + phosphate + H(+) [RHEA:23032]

Sub-pathway: 5-amino-1-(5-phospho-D-ribosyl)imidazole-4-carboxylate from 5-amino-1-(5-phospho-D-ribosyl)imidazole (N5-CAIR route)
Step 1 of 2: 5-(carboxyamino)imidazole ribonucleotide synthase (EC 6.3.4.18). Genes: purK (BM613_09720, A0A2U3D7M1)
  5-amino-1-(5-phospho-beta-D-ribosyl)imidazole + hydrogencarbonate + ATP = 5-carboxyamino-1-(5-phospho-D-ribosyl)imidazole + ADP + phosphate + 2 H(+) [RHEA:19317]
Step 2 of 2: 5-(carboxyamino)imidazole ribonucleotide mutase (EC 5.4.99.18). Genes: purE (BM613_09715, A0A2U3D7L7)
  5-carboxyamino-1-(5-phospho-D-ribosyl)imidazole + H(+) = 5-amino-1-(5-phospho-D-ribosyl)imidazole-4-carboxylate [RHEA:13193]

Sub-pathway: 5-amino-1-(5-phospho-D-ribosyl)imidazole-4-carboxamide from 5-amino-1-(5-phospho-D-ribosyl)imidazole-4-carboxylate
Step 1 of 2: phosphoribosylaminoimidazolesuccinocarboxamide synthase (EC 6.3.2.6). Genes: purC (BM613_07670, A0A2U3D8R3)
  5-amino-1-(5-phospho-D-ribosyl)imidazole-4-carboxylate + L-aspartate + ATP = (2S)-2-[5-amino-1-(5-phospho-beta-D-ribosyl)imidazole-4-carboxamido]succinate + ADP + phosphate + 2 H(+) [RHEA:22628]
Step 2 of 2: adenylosuccinate lyase (EC 4.3.2.2). Genes: BM613_07675 (A0A2U3D8Q0)
  (2S)-2-[5-amino-1-(5-phospho-beta-D-ribosyl)imidazole-4-carboxamido]succinate = 5-amino-1-(5-phospho-beta-D-ribosyl)imidazole-4-carboxamide + fumarate [RHEA:23920]
  N(6)-(1,2-dicarboxyethyl)-AMP = fumarate + AMP [RHEA:16853]

Sub-pathway: formate from 10-formyl-5,6,7,8-tetrahydrofolate
Step 1 of 1: formyltetrahydrofolate deformylase (EC 3.5.1.10). Genes: purU (BM613_00990, A0A2U3DBR5)
  (6R)-10-formyltetrahydrofolate + H2O = (6S)-5,6,7,8-tetrahydrofolate + formate + H(+) [RHEA:19833]
